Organism: Musa acuminata
Source: PlantRegMap (part 2 of 5)
Method: promoter scan with the factor's binding motif, no further support

Genes with the motif in their promoter, continued:
GSMUA_Achr1G09700_001, GSMUA_Achr1G09740_001, GSMUA_Achr1G09770_001, GSMUA_Achr1G09790_001, GSMUA_Achr1G09800_001, GSMUA_Achr1G09830_001, GSMUA_Achr1G09840_001, GSMUA_Achr1G09980_001, GSMUA_Achr1G10050_001, GSMUA_Achr1G10100_001, GSMUA_Achr1G10110_001, GSMUA_Achr1G10150_001, GSMUA_Achr1G10350_001, GSMUA_Achr1G10370_001, GSMUA_Achr1G10400_001, GSMUA_Achr1G10500_001, GSMUA_Achr1G10690_001, GSMUA_Achr1G10890_001, GSMUA_Achr1G10900_001, GSMUA_Achr1G10950_001, GSMUA_Achr1G11050_001, GSMUA_Achr1G11070_001, GSMUA_Achr1G11090_001, GSMUA_Achr1G11110_001, GSMUA_Achr1G11150_001,
GSMUA_Achr1G11160_001, GSMUA_Achr1G11170_001, GSMUA_Achr1G11200_001, GSMUA_Achr1G11390_001, GSMUA_Achr1G11400_001, GSMUA_Achr1G11410_001, GSMUA_Achr1G11470_001, GSMUA_Achr1G11500_001, GSMUA_Achr1G11510_001, GSMUA_Achr1G11550_001, GSMUA_Achr1G11570_001, GSMUA_Achr1G11620_001, GSMUA_Achr1G11660_001, GSMUA_Achr1G11820_001, GSMUA_Achr1G11850_001, GSMUA_Achr1G11880_001, GSMUA_Achr1G11940_001, GSMUA_Achr1G12040_001, GSMUA_Achr1G12160_001, GSMUA_Achr1G12180_001, GSMUA_Achr1G12200_001, GSMUA_Achr1G12210_001, GSMUA_Achr1G12310_001, GSMUA_Achr1G12600_001, GSMUA_Achr1G12670_001,
GSMUA_Achr1G12740_001, GSMUA_Achr1G12800_001, GSMUA_Achr1G12860_001, GSMUA_Achr1G12870_001, GSMUA_Achr1G12880_001, GSMUA_Achr1G12900_001, GSMUA_Achr1G12910_001, GSMUA_Achr1G13240_001, GSMUA_Achr1G13350_001, GSMUA_Achr1G13420_001, GSMUA_Achr1G13440_001, GSMUA_Achr1G13660_001, GSMUA_Achr1G13830_001, GSMUA_Achr1G13880_001, GSMUA_Achr1G13930_001, GSMUA_Achr1G13940_001, GSMUA_Achr1G13970_001, GSMUA_Achr1G14050_001, GSMUA_Achr1G14060_001, GSMUA_Achr1G14090_001, GSMUA_Achr1G14210_001, GSMUA_Achr1G14240_001, GSMUA_Achr1G14310_001, GSMUA_Achr1G14350_001, GSMUA_Achr1G14430_001,
GSMUA_Achr1G14490_001, GSMUA_Achr1G14520_001, GSMUA_Achr1G14540_001, GSMUA_Achr1G14560_001, GSMUA_Achr1G14680_001, GSMUA_Achr1G14730_001, GSMUA_Achr1G14770_001, GSMUA_Achr1G14920_001, GSMUA_Achr1G14940_001, GSMUA_Achr1G14990_001, GSMUA_Achr1G15040_001, GSMUA_Achr1G15060_001, GSMUA_Achr1G15080_001, GSMUA_Achr1G15230_001, GSMUA_Achr1G15490_001, GSMUA_Achr1G15560_001, GSMUA_Achr1G15600_001, GSMUA_Achr1G15620_001, GSMUA_Achr1G15650_001, GSMUA_Achr1G15720_001, GSMUA_Achr1G15730_001, GSMUA_Achr1G15740_001, GSMUA_Achr1G15790_001, GSMUA_Achr1G15880_001, GSMUA_Achr1G15920_001,
GSMUA_Achr1G15950_001, GSMUA_Achr1G15980_001, GSMUA_Achr1G15990_001, GSMUA_Achr1G16040_001, GSMUA_Achr1G16210_001, GSMUA_Achr1G16220_001, GSMUA_Achr1G16252_001, GSMUA_Achr1G16310_001, GSMUA_Achr1G16650_001, GSMUA_Achr1G16660_001, GSMUA_Achr1G16810_001, GSMUA_Achr1G16820_001, GSMUA_Achr1G17030_001, GSMUA_Achr1G17080_001, GSMUA_Achr1G17160_001, GSMUA_Achr1G17270_001, GSMUA_Achr1G17370_001, GSMUA_Achr1G17440_001, GSMUA_Achr1G17520_001, GSMUA_Achr1G17590_001, GSMUA_Achr1G17630_001, GSMUA_Achr1G17670_001, GSMUA_Achr1G17680_001, GSMUA_Achr1G17690_001, GSMUA_Achr1G17740_001,
GSMUA_Achr1G17790_001, GSMUA_Achr1G17830_001, GSMUA_Achr1G17840_001, GSMUA_Achr1G17900_001, GSMUA_Achr1G17910_001, GSMUA_Achr1G17920_001, GSMUA_Achr1G18240_001, GSMUA_Achr1G18260_001, GSMUA_Achr1G18290_001, GSMUA_Achr1G18330_001, GSMUA_Achr1G18440_001, GSMUA_Achr1G18490_001, GSMUA_Achr1G18540_001, GSMUA_Achr1G18570_001, GSMUA_Achr1G18662_001, GSMUA_Achr1G18690_001, GSMUA_Achr1G18730_001, GSMUA_Achr1G18780_001, GSMUA_Achr1G18790_001, GSMUA_Achr1G18860_001, GSMUA_Achr1G18880_001, GSMUA_Achr1G18940_001, GSMUA_Achr1G19010_001, GSMUA_Achr1G19170_001, GSMUA_Achr1G19270_001,
GSMUA_Achr1G19420_001, GSMUA_Achr1G19430_001, GSMUA_Achr1G19520_001, GSMUA_Achr1G19630_001, GSMUA_Achr1G19670_001, GSMUA_Achr1G19690_001, GSMUA_Achr1G19810_001, GSMUA_Achr1G19820_001, GSMUA_Achr1G19840_001, GSMUA_Achr1G19870_001, GSMUA_Achr1G19890_001, GSMUA_Achr1G19930_001, GSMUA_Achr1G20000_001, GSMUA_Achr1G20110_001, GSMUA_Achr1G20150_001, GSMUA_Achr1G20220_001, GSMUA_Achr1G20410_001, GSMUA_Achr1G20460_001, GSMUA_Achr1G20580_001, GSMUA_Achr1G20600_001, GSMUA_Achr1G20610_001, GSMUA_Achr1G20630_001, GSMUA_Achr1G20720_001, GSMUA_Achr1G20740_001, GSMUA_Achr1G20760_001,
GSMUA_Achr1G20770_001, GSMUA_Achr1G20930_001, GSMUA_Achr1G20960_001, GSMUA_Achr1G21030_001, GSMUA_Achr1G21040_001, GSMUA_Achr1G21210_001, GSMUA_Achr1G21280_001, GSMUA_Achr1G21290_001, GSMUA_Achr1G21300_001, GSMUA_Achr1G21320_001, GSMUA_Achr1G21390_001, GSMUA_Achr1G21750_001, GSMUA_Achr1G21820_001, GSMUA_Achr1G21830_001, GSMUA_Achr1G21890_001, GSMUA_Achr1G21900_001, GSMUA_Achr1G21970_001, GSMUA_Achr1G22050_001, GSMUA_Achr1G22130_001, GSMUA_Achr1G22210_001, GSMUA_Achr1G22220_001, GSMUA_Achr1G22230_001, GSMUA_Achr1G22420_001, GSMUA_Achr1G22450_001, GSMUA_Achr1G22490_001,
GSMUA_Achr1G22560_001, GSMUA_Achr1G22600_001, GSMUA_Achr1G22640_001, GSMUA_Achr1G22690_001, GSMUA_Achr1G22750_001, GSMUA_Achr1G22790_001, GSMUA_Achr1G22800_001, GSMUA_Achr1G22830_001, GSMUA_Achr1G22860_001, GSMUA_Achr1G22870_001, GSMUA_Achr1G22880_001, GSMUA_Achr1G22900_001, GSMUA_Achr1G23030_001, GSMUA_Achr1G23070_001, GSMUA_Achr1G23140_001, GSMUA_Achr1G23200_001, GSMUA_Achr1G23250_001, GSMUA_Achr1G23260_001, GSMUA_Achr1G23290_001, GSMUA_Achr1G23360_001, GSMUA_Achr1G23430_001, GSMUA_Achr1G23470_001, GSMUA_Achr1G23480_001, GSMUA_Achr1G23540_001, GSMUA_Achr1G23550_001,
GSMUA_Achr1G23580_001, GSMUA_Achr1G23840_001, GSMUA_Achr1G23850_001, GSMUA_Achr1G23890_001, GSMUA_Achr1G23930_001, GSMUA_Achr1G24140_001, GSMUA_Achr1G24170_001, GSMUA_Achr1G24190_001, GSMUA_Achr1G24210_001, GSMUA_Achr1G24240_001, GSMUA_Achr1G24280_001, GSMUA_Achr1G24290_001, GSMUA_Achr1G24400_001, GSMUA_Achr1G24420_001, GSMUA_Achr1G24680_001, GSMUA_Achr1G24700_001, GSMUA_Achr1G24720_001, GSMUA_Achr1G24830_001, GSMUA_Achr1G24930_001, GSMUA_Achr1G24940_001, GSMUA_Achr1G25070_001, GSMUA_Achr1G25190_001, GSMUA_Achr1G25200_001, GSMUA_Achr1G25230_001, GSMUA_Achr1G25240_001,
GSMUA_Achr1G25390_001, GSMUA_Achr1G25410_001, GSMUA_Achr1G25430_001, GSMUA_Achr1G25500_001, GSMUA_Achr1G25540_001, GSMUA_Achr1G25630_001, GSMUA_Achr1G25670_001, GSMUA_Achr1G25830_001, GSMUA_Achr1G25890_001, GSMUA_Achr1G25930_001, GSMUA_Achr1G26000_001, GSMUA_Achr1G26020_001, GSMUA_Achr1G26120_001, GSMUA_Achr1G26220_001, GSMUA_Achr1G26390_001, GSMUA_Achr1G26410_001, GSMUA_Achr1G26420_001, GSMUA_Achr1G26550_001, GSMUA_Achr1G26620_001, GSMUA_Achr1G26650_001, GSMUA_Achr1G26710_001, GSMUA_Achr1G26790_001, GSMUA_Achr1G27030_001, GSMUA_Achr1G27070_001, GSMUA_Achr1G27090_001,
GSMUA_Achr1G27250_001, GSMUA_Achr1G27290_001, GSMUA_Achr1G27330_001, GSMUA_Achr1G27390_001, GSMUA_Achr1G27400_001, GSMUA_Achr1G27450_001, GSMUA_Achr1G27510_001, GSMUA_Achr1G27720_001, GSMUA_Achr1G27810_001, GSMUA_Achr1G27920_001, GSMUA_Achr1G27930_001, GSMUA_Achr1G28110_001, GSMUA_Achr2G00020_001, GSMUA_Achr2G00200_001, GSMUA_Achr2G00210_001, GSMUA_Achr2G00240_001, GSMUA_Achr2G00370_001, GSMUA_Achr2G00380_001, GSMUA_Achr2G00440_001, GSMUA_Achr2G00520_001, GSMUA_Achr2G00580_001, GSMUA_Achr2G00680_001, GSMUA_Achr2G00750_001, GSMUA_Achr2G00800_001, GSMUA_Achr2G00890_001,
GSMUA_Achr2G00910_001, GSMUA_Achr2G00920_001, GSMUA_Achr2G00990_001, GSMUA_Achr2G01220_001, GSMUA_Achr2G01230_001, GSMUA_Achr2G01410_001, GSMUA_Achr2G01660_001, GSMUA_Achr2G01730_001, GSMUA_Achr2G01960_001, GSMUA_Achr2G01990_001, GSMUA_Achr2G02030_001, GSMUA_Achr2G02040_001, GSMUA_Achr2G02070_001, GSMUA_Achr2G02080_001, GSMUA_Achr2G02090_001, GSMUA_Achr2G02100_001, GSMUA_Achr2G02170_001, GSMUA_Achr2G02180_001, GSMUA_Achr2G02240_001, GSMUA_Achr2G02280_001, GSMUA_Achr2G02340_001, GSMUA_Achr2G02360_001, GSMUA_Achr2G02450_001, GSMUA_Achr2G02480_001, GSMUA_Achr2G02510_001,
GSMUA_Achr2G02530_001, GSMUA_Achr2G02550_001, GSMUA_Achr2G02570_001, GSMUA_Achr2G02800_001, GSMUA_Achr2G02940_001, GSMUA_Achr2G02990_001, GSMUA_Achr2G03110_001, GSMUA_Achr2G03150_001, GSMUA_Achr2G03170_001, GSMUA_Achr2G03210_001, GSMUA_Achr2G03230_001, GSMUA_Achr2G03240_001, GSMUA_Achr2G03270_001, GSMUA_Achr2G03280_001, GSMUA_Achr2G03360_001, GSMUA_Achr2G03370_001, GSMUA_Achr2G03380_001, GSMUA_Achr2G03600_001, GSMUA_Achr2G03680_001, GSMUA_Achr2G03730_001, GSMUA_Achr2G03760_001, GSMUA_Achr2G03790_001, GSMUA_Achr2G03820_001, GSMUA_Achr2G03870_001, GSMUA_Achr2G03900_001,
GSMUA_Achr2G03910_001, GSMUA_Achr2G04010_001, GSMUA_Achr2G04030_001, GSMUA_Achr2G04190_001, GSMUA_Achr2G04230_001, GSMUA_Achr2G04300_001, GSMUA_Achr2G04430_001, GSMUA_Achr2G04500_001, GSMUA_Achr2G04530_001, GSMUA_Achr2G04540_001, GSMUA_Achr2G04570_001, GSMUA_Achr2G04850_001, GSMUA_Achr2G04930_001, GSMUA_Achr2G04960_001, GSMUA_Achr2G05010_001, GSMUA_Achr2G05032_001, GSMUA_Achr2G05060_001, GSMUA_Achr2G05230_001, GSMUA_Achr2G05320_001, GSMUA_Achr2G05360_001, GSMUA_Achr2G05380_001, GSMUA_Achr2G05410_001, GSMUA_Achr2G05560_001, GSMUA_Achr2G05590_001, GSMUA_Achr2G05600_001,
GSMUA_Achr2G05680_001, GSMUA_Achr2G05940_001, GSMUA_Achr2G05970_001, GSMUA_Achr2G05980_001, GSMUA_Achr2G05990_001, GSMUA_Achr2G06010_001, GSMUA_Achr2G06090_001, GSMUA_Achr2G06100_001, GSMUA_Achr2G06110_001, GSMUA_Achr2G06120_001, GSMUA_Achr2G06160_001, GSMUA_Achr2G06170_001, GSMUA_Achr2G06270_001, GSMUA_Achr2G06280_001, GSMUA_Achr2G06290_001, GSMUA_Achr2G06310_001, GSMUA_Achr2G06360_001, GSMUA_Achr2G06380_001, GSMUA_Achr2G06390_001, GSMUA_Achr2G06450_001, GSMUA_Achr2G06520_001, GSMUA_Achr2G06600_001, GSMUA_Achr2G06720_001, GSMUA_Achr2G07200_001, GSMUA_Achr2G07220_001,
GSMUA_Achr2G07320_001, GSMUA_Achr2G07510_001, GSMUA_Achr2G07512_001, GSMUA_Achr2G07530_001, GSMUA_Achr2G07590_001, GSMUA_Achr2G07690_001, GSMUA_Achr2G07730_001, GSMUA_Achr2G07760_001, GSMUA_Achr2G07800_001, GSMUA_Achr2G07850_001, GSMUA_Achr2G07880_001, GSMUA_Achr2G08070_001, GSMUA_Achr2G08100_001, GSMUA_Achr2G08220_001, GSMUA_Achr2G08610_001, GSMUA_Achr2G08840_001, GSMUA_Achr2G08950_001, GSMUA_Achr2G08960_001, GSMUA_Achr2G09040_001, GSMUA_Achr2G09050_001, GSMUA_Achr2G09060_001, GSMUA_Achr2G09110_001, GSMUA_Achr2G09160_001, GSMUA_Achr2G09210_001, GSMUA_Achr2G09250_001,
GSMUA_Achr2G09310_001, GSMUA_Achr2G09370_001, GSMUA_Achr2G09380_001, GSMUA_Achr2G09480_001, GSMUA_Achr2G09550_001, GSMUA_Achr2G09580_001, GSMUA_Achr2G09600_001, GSMUA_Achr2G09790_001, GSMUA_Achr2G10160_001, GSMUA_Achr2G10220_001, GSMUA_Achr2G10430_001, GSMUA_Achr2G10480_001, GSMUA_Achr2G10500_001, GSMUA_Achr2G10510_001, GSMUA_Achr2G10520_001, GSMUA_Achr2G10570_001, GSMUA_Achr2G10580_001, GSMUA_Achr2G10630_001, GSMUA_Achr2G11210_001, GSMUA_Achr2G11240_001, GSMUA_Achr2G11270_001, GSMUA_Achr2G11340_001, GSMUA_Achr2G11350_001, GSMUA_Achr2G11410_001, GSMUA_Achr2G11580_001,
GSMUA_Achr2G11680_001, GSMUA_Achr2G11850_001, GSMUA_Achr2G11860_001, GSMUA_Achr2G11880_001, GSMUA_Achr2G11900_001, GSMUA_Achr2G12030_001, GSMUA_Achr2G12040_001, GSMUA_Achr2G12090_001, GSMUA_Achr2G12110_001, GSMUA_Achr2G12210_001, GSMUA_Achr2G12270_001, GSMUA_Achr2G12300_001, GSMUA_Achr2G12330_001, GSMUA_Achr2G12340_001, GSMUA_Achr2G12380_001, GSMUA_Achr2G12400_001, GSMUA_Achr2G12470_001, GSMUA_Achr2G12500_001, GSMUA_Achr2G12510_001, GSMUA_Achr2G12682_001, GSMUA_Achr2G12700_001, GSMUA_Achr2G12820_001, GSMUA_Achr2G12840_001, GSMUA_Achr2G12870_001, GSMUA_Achr2G12880_001,
GSMUA_Achr2G12900_001, GSMUA_Achr2G12980_001, GSMUA_Achr2G13020_001, GSMUA_Achr2G13050_001, GSMUA_Achr2G13140_001, GSMUA_Achr2G13190_001, GSMUA_Achr2G13280_001, GSMUA_Achr2G13340_001, GSMUA_Achr2G13350_001, GSMUA_Achr2G13360_001, GSMUA_Achr2G13450_001, GSMUA_Achr2G13530_001, GSMUA_Achr2G13550_001, GSMUA_Achr2G13620_001, GSMUA_Achr2G13810_001, GSMUA_Achr2G13942_001, GSMUA_Achr2G14000_001, GSMUA_Achr2G14030_001, GSMUA_Achr2G14120_001, GSMUA_Achr2G14160_001, GSMUA_Achr2G14290_001, GSMUA_Achr2G14340_001, GSMUA_Achr2G14450_001, GSMUA_Achr2G14580_001, GSMUA_Achr2G14590_001,
GSMUA_Achr2G14650_001, GSMUA_Achr2G14660_001, GSMUA_Achr2G14670_001, GSMUA_Achr2G14720_001, GSMUA_Achr2G14800_001, GSMUA_Achr2G14860_001, GSMUA_Achr2G14930_001, GSMUA_Achr2G14940_001, GSMUA_Achr2G14960_001, GSMUA_Achr2G15030_001, GSMUA_Achr2G15040_001, GSMUA_Achr2G15180_001, GSMUA_Achr2G15230_001, GSMUA_Achr2G15270_001, GSMUA_Achr2G15320_001, GSMUA_Achr2G15360_001, GSMUA_Achr2G15470_001, GSMUA_Achr2G15520_001, GSMUA_Achr2G15550_001, GSMUA_Achr2G15620_001, GSMUA_Achr2G15630_001, GSMUA_Achr2G15650_001, GSMUA_Achr2G15670_001, GSMUA_Achr2G15690_001, GSMUA_Achr2G15780_001,
GSMUA_Achr2G15870_001, GSMUA_Achr2G15940_001, GSMUA_Achr2G16000_001, GSMUA_Achr2G16060_001, GSMUA_Achr2G16090_001, GSMUA_Achr2G16210_001, GSMUA_Achr2G16370_001, GSMUA_Achr2G16450_001, GSMUA_Achr2G16620_001, GSMUA_Achr2G16660_001, GSMUA_Achr2G16680_001, GSMUA_Achr2G16720_001, GSMUA_Achr2G16790_001, GSMUA_Achr2G16820_001, GSMUA_Achr2G16980_001, GSMUA_Achr2G16990_001, GSMUA_Achr2G17120_001, GSMUA_Achr2G17140_001, GSMUA_Achr2G17150_001, GSMUA_Achr2G17160_001, GSMUA_Achr2G17210_001, GSMUA_Achr2G17230_001, GSMUA_Achr2G17233_001, GSMUA_Achr2G17340_001, GSMUA_Achr2G17500_001,
GSMUA_Achr2G17520_001, GSMUA_Achr2G17580_001, GSMUA_Achr2G17650_001, GSMUA_Achr2G17670_001, GSMUA_Achr2G17690_001, GSMUA_Achr2G17710_001, GSMUA_Achr2G17750_001, GSMUA_Achr2G17850_001, GSMUA_Achr2G17880_001, GSMUA_Achr2G17960_001, GSMUA_Achr2G18010_001, GSMUA_Achr2G18100_001, GSMUA_Achr2G18190_001, GSMUA_Achr2G18210_001, GSMUA_Achr2G18220_001, GSMUA_Achr2G18230_001, GSMUA_Achr2G18350_001, GSMUA_Achr2G18370_001, GSMUA_Achr2G18380_001, GSMUA_Achr2G18430_001, GSMUA_Achr2G18540_001, GSMUA_Achr2G18830_001, GSMUA_Achr2G18850_001, GSMUA_Achr2G18920_001, GSMUA_Achr2G18960_001,
GSMUA_Achr2G18970_001, GSMUA_Achr2G18980_001, GSMUA_Achr2G19050_001, GSMUA_Achr2G19070_001, GSMUA_Achr2G19090_001, GSMUA_Achr2G19190_001, GSMUA_Achr2G19340_001, GSMUA_Achr2G19350_001, GSMUA_Achr2G19390_001, GSMUA_Achr2G19410_001, GSMUA_Achr2G19450_001, GSMUA_Achr2G19470_001, GSMUA_Achr2G19490_001, GSMUA_Achr2G19510_001, GSMUA_Achr2G19560_001, GSMUA_Achr2G19640_001, GSMUA_Achr2G19750_001, GSMUA_Achr2G19770_001, GSMUA_Achr2G19810_001, GSMUA_Achr2G19840_001, GSMUA_Achr2G19920_001, GSMUA_Achr2G19940_001, GSMUA_Achr2G19990_001, GSMUA_Achr2G20040_001, GSMUA_Achr2G20060_001,
GSMUA_Achr2G20100_001, GSMUA_Achr2G20200_001, GSMUA_Achr2G20220_001, GSMUA_Achr2G20230_001, GSMUA_Achr2G20240_001, GSMUA_Achr2G20270_001, GSMUA_Achr2G20300_001, GSMUA_Achr2G20490_001, GSMUA_Achr2G20650_001, GSMUA_Achr2G20750_001, GSMUA_Achr2G20910_001, GSMUA_Achr2G21060_001, GSMUA_Achr2G21310_001, GSMUA_Achr2G21320_001, GSMUA_Achr2G21510_001, GSMUA_Achr2G21530_001, GSMUA_Achr2G21630_001, GSMUA_Achr2G21640_001, GSMUA_Achr2G21720_001, GSMUA_Achr2G21770_001, GSMUA_Achr2G21910_001, GSMUA_Achr2G21960_001, GSMUA_Achr2G22070_001, GSMUA_Achr2G22080_001, GSMUA_Achr2G22130_001,
GSMUA_Achr2G22160_001, GSMUA_Achr2G22260_001, GSMUA_Achr2G22320_001, GSMUA_Achr2G22340_001, GSMUA_Achr2G22400_001, GSMUA_Achr2G22510_001, GSMUA_Achr2G22530_001, GSMUA_Achr2G22590_001, GSMUA_Achr2G22620_001, GSMUA_Achr2G22630_001, GSMUA_Achr2G22670_001, GSMUA_Achr2G22740_001, GSMUA_Achr2G22780_001, GSMUA_Achr2G22940_001, GSMUA_Achr2G23030_001, GSMUA_Achr2G23190_001, GSMUA_Achr3G00040_001, GSMUA_Achr3G00160_001, GSMUA_Achr3G00200_001, GSMUA_Achr3G00220_001, GSMUA_Achr3G00270_001, GSMUA_Achr3G00280_001, GSMUA_Achr3G00370_001, GSMUA_Achr3G00530_001, GSMUA_Achr3G00550_001,
GSMUA_Achr3G00630_001, GSMUA_Achr3G00690_001, GSMUA_Achr3G00710_001, GSMUA_Achr3G00720_001, GSMUA_Achr3G00870_001, GSMUA_Achr3G00900_001, GSMUA_Achr3G01020_001, GSMUA_Achr3G01090_001, GSMUA_Achr3G01110_001, GSMUA_Achr3G01120_001, GSMUA_Achr3G01170_001, GSMUA_Achr3G01360_001, GSMUA_Achr3G01500_001, GSMUA_Achr3G01630_001, GSMUA_Achr3G01720_001, GSMUA_Achr3G01770_001, GSMUA_Achr3G01840_001, GSMUA_Achr3G01910_001, GSMUA_Achr3G01920_001, GSMUA_Achr3G01930_001, GSMUA_Achr3G01990_001, GSMUA_Achr3G02020_001, GSMUA_Achr3G02050_001, GSMUA_Achr3G02070_001, GSMUA_Achr3G02140_001,
GSMUA_Achr3G02160_001, GSMUA_Achr3G02220_001, GSMUA_Achr3G02230_001, GSMUA_Achr3G02320_001, GSMUA_Achr3G02440_001, GSMUA_Achr3G02460_001, GSMUA_Achr3G02600_001, GSMUA_Achr3G02780_001, GSMUA_Achr3G02860_001, GSMUA_Achr3G02880_001, GSMUA_Achr3G02900_001, GSMUA_Achr3G02910_001, GSMUA_Achr3G02980_001, GSMUA_Achr3G03010_001, GSMUA_Achr3G03020_001, GSMUA_Achr3G03030_001, GSMUA_Achr3G03080_001, GSMUA_Achr3G03090_001, GSMUA_Achr3G03140_001, GSMUA_Achr3G03190_001, GSMUA_Achr3G03210_001, GSMUA_Achr3G03220_001, GSMUA_Achr3G03230_001, GSMUA_Achr3G03420_001, GSMUA_Achr3G03440_001,
GSMUA_Achr3G03480_001, GSMUA_Achr3G03510_001, GSMUA_Achr3G03680_001, GSMUA_Achr3G03750_001, GSMUA_Achr3G03830_001, GSMUA_Achr3G03850_001, GSMUA_Achr3G03920_001, GSMUA_Achr3G03990_001, GSMUA_Achr3G04250_001, GSMUA_Achr3G04310_001, GSMUA_Achr3G04550_001, GSMUA_Achr3G04560_001, GSMUA_Achr3G04660_001, GSMUA_Achr3G04680_001, GSMUA_Achr3G04840_001, GSMUA_Achr3G04850_001, GSMUA_Achr3G04920_001, GSMUA_Achr3G05110_001, GSMUA_Achr3G05120_001, GSMUA_Achr3G05390_001, GSMUA_Achr3G05450_001, GSMUA_Achr3G05460_001, GSMUA_Achr3G05530_001, GSMUA_Achr3G05640_001, GSMUA_Achr3G05660_001,
GSMUA_Achr3G05670_001, GSMUA_Achr3G05850_001, GSMUA_Achr3G05880_001, GSMUA_Achr3G05920_001, GSMUA_Achr3G05970_001, GSMUA_Achr3G06000_001, GSMUA_Achr3G06020_001, GSMUA_Achr3G06040_001, GSMUA_Achr3G06060_001, GSMUA_Achr3G06210_001, GSMUA_Achr3G06260_001, GSMUA_Achr3G06270_001, GSMUA_Achr3G06310_001, GSMUA_Achr3G06390_001, GSMUA_Achr3G06490_001, GSMUA_Achr3G06530_001, GSMUA_Achr3G06630_001, GSMUA_Achr3G06660_001, GSMUA_Achr3G06670_001, GSMUA_Achr3G06770_001, GSMUA_Achr3G06780_001, GSMUA_Achr3G06790_001, GSMUA_Achr3G06800_001, GSMUA_Achr3G06810_001, GSMUA_Achr3G06830_001,
GSMUA_Achr3G06990_001, GSMUA_Achr3G07020_001, GSMUA_Achr3G07040_001, GSMUA_Achr3G07050_001, GSMUA_Achr3G07060_001, GSMUA_Achr3G07150_001, GSMUA_Achr3G07180_001, GSMUA_Achr3G07250_001, GSMUA_Achr3G07280_001, GSMUA_Achr3G07340_001, GSMUA_Achr3G07350_001, GSMUA_Achr3G07630_001, GSMUA_Achr3G07660_001, GSMUA_Achr3G07710_001, GSMUA_Achr3G07720_001, GSMUA_Achr3G07820_001, GSMUA_Achr3G07830_001, GSMUA_Achr3G07850_001, GSMUA_Achr3G07860_001, GSMUA_Achr3G07900_001, GSMUA_Achr3G07980_001, GSMUA_Achr3G07990_001, GSMUA_Achr3G08390_001, GSMUA_Achr3G08420_001, GSMUA_Achr3G08440_001,
GSMUA_Achr3G08470_001, GSMUA_Achr3G08640_001, GSMUA_Achr3G08660_001, GSMUA_Achr3G08670_001, GSMUA_Achr3G08720_001, GSMUA_Achr3G08740_001, GSMUA_Achr3G08830_001, GSMUA_Achr3G08870_001, GSMUA_Achr3G09020_001, GSMUA_Achr3G09070_001, GSMUA_Achr3G09190_001, GSMUA_Achr3G09210_001, GSMUA_Achr3G09280_001, GSMUA_Achr3G09380_001, GSMUA_Achr3G09470_001, GSMUA_Achr3G09540_001, GSMUA_Achr3G09590_001, GSMUA_Achr3G09620_001, GSMUA_Achr3G09670_001, GSMUA_Achr3G09690_001, GSMUA_Achr3G09930_001, GSMUA_Achr3G10000_001, GSMUA_Achr3G10010_001, GSMUA_Achr3G10070_001, GSMUA_Achr3G10110_001,
GSMUA_Achr3G10210_001, GSMUA_Achr3G10340_001, GSMUA_Achr3G10380_001, GSMUA_Achr3G10400_001, GSMUA_Achr3G10670_001, GSMUA_Achr3G10710_001, GSMUA_Achr3G10730_001, GSMUA_Achr3G10850_001, GSMUA_Achr3G10880_001, GSMUA_Achr3G11050_001, GSMUA_Achr3G11090_001, GSMUA_Achr3G11240_001, GSMUA_Achr3G11280_001, GSMUA_Achr3G11400_001, GSMUA_Achr3G11500_001, GSMUA_Achr3G11560_001, GSMUA_Achr3G11580_001, GSMUA_Achr3G11650_001, GSMUA_Achr3G11720_001, GSMUA_Achr3G11750_001, GSMUA_Achr3G11820_001, GSMUA_Achr3G11990_001, GSMUA_Achr3G12140_001, GSMUA_Achr3G12160_001, GSMUA_Achr3G12290_001,
GSMUA_Achr3G12320_001, GSMUA_Achr3G12330_001, GSMUA_Achr3G12380_001, GSMUA_Achr3G12390_001, GSMUA_Achr3G12590_001, GSMUA_Achr3G12640_001, GSMUA_Achr3G12840_001, GSMUA_Achr3G12880_001, GSMUA_Achr3G12960_001, GSMUA_Achr3G13000_001, GSMUA_Achr3G13070_001, GSMUA_Achr3G13090_001, GSMUA_Achr3G13110_001, GSMUA_Achr3G13150_001, GSMUA_Achr3G13190_001, GSMUA_Achr3G13200_001, GSMUA_Achr3G13230_001, GSMUA_Achr3G13240_001, GSMUA_Achr3G13290_001, GSMUA_Achr3G13320_001, GSMUA_Achr3G13410_001, GSMUA_Achr3G13470_001, GSMUA_Achr3G13480_001, GSMUA_Achr3G13550_001, GSMUA_Achr3G13570_001,
GSMUA_Achr3G13580_001, GSMUA_Achr3G13710_001, GSMUA_Achr3G13720_001, GSMUA_Achr3G13850_001, GSMUA_Achr3G13870_001, GSMUA_Achr3G13960_001, GSMUA_Achr3G13990_001, GSMUA_Achr3G14190_001, GSMUA_Achr3G14250_001, GSMUA_Achr3G14280_001, GSMUA_Achr3G14300_001, GSMUA_Achr3G14410_001, GSMUA_Achr3G14560_001, GSMUA_Achr3G14600_001, GSMUA_Achr3G14740_001, GSMUA_Achr3G15010_001, GSMUA_Achr3G15020_001, GSMUA_Achr3G15040_001, GSMUA_Achr3G15420_001, GSMUA_Achr3G15430_001, GSMUA_Achr3G15500_001, GSMUA_Achr3G15520_001, GSMUA_Achr3G15580_001, GSMUA_Achr3G15610_001, GSMUA_Achr3G15710_001,
GSMUA_Achr3G15760_001, GSMUA_Achr3G15920_001, GSMUA_Achr3G16040_001, GSMUA_Achr3G16320_001, GSMUA_Achr3G16380_001, GSMUA_Achr3G16500_001, GSMUA_Achr3G16510_001, GSMUA_Achr3G16560_001, GSMUA_Achr3G16630_001, GSMUA_Achr3G16700_001, GSMUA_Achr3G16870_001, GSMUA_Achr3G16910_001, GSMUA_Achr3G16940_001, GSMUA_Achr3G17020_001, GSMUA_Achr3G17130_001, GSMUA_Achr3G17170_001, GSMUA_Achr3G17280_001, GSMUA_Achr3G17540_001, GSMUA_Achr3G17610_001, GSMUA_Achr3G17630_001, GSMUA_Achr3G17640_001, GSMUA_Achr3G17930_001, GSMUA_Achr3G17940_001, GSMUA_Achr3G17970_001, GSMUA_Achr3G18030_001,
GSMUA_Achr3G18140_001, GSMUA_Achr3G18150_001, GSMUA_Achr3G18230_001, GSMUA_Achr3G18270_001, GSMUA_Achr3G18290_001, GSMUA_Achr3G18530_001, GSMUA_Achr3G18540_001, GSMUA_Achr3G18570_001, GSMUA_Achr3G18620_001, GSMUA_Achr3G18710_001, GSMUA_Achr3G18730_001, GSMUA_Achr3G18830_001, GSMUA_Achr3G18900_001, GSMUA_Achr3G19020_001, GSMUA_Achr3G19060_001, GSMUA_Achr3G19170_001, GSMUA_Achr3G19240_001, GSMUA_Achr3G19260_001, GSMUA_Achr3G19280_001, GSMUA_Achr3G19370_001, GSMUA_Achr3G19430_001, GSMUA_Achr3G19440_001, GSMUA_Achr3G19450_001, GSMUA_Achr3G19530_001, GSMUA_Achr3G19620_001,
GSMUA_Achr3G19650_001, GSMUA_Achr3G19820_001, GSMUA_Achr3G19850_001, GSMUA_Achr3G19880_001, GSMUA_Achr3G20000_001, GSMUA_Achr3G20040_001, GSMUA_Achr3G20140_001, GSMUA_Achr3G20150_001, GSMUA_Achr3G20230_001, GSMUA_Achr3G20260_001, GSMUA_Achr3G20320_001, GSMUA_Achr3G20330_001, GSMUA_Achr3G20350_001, GSMUA_Achr3G20360_001, GSMUA_Achr3G20390_001, GSMUA_Achr3G20450_001, GSMUA_Achr3G20510_001, GSMUA_Achr3G20820_001, GSMUA_Achr3G20860_001, GSMUA_Achr3G20910_001, GSMUA_Achr3G20920_001, GSMUA_Achr3G20950_001, GSMUA_Achr3G21020_001, GSMUA_Achr3G21090_001, GSMUA_Achr3G21120_001,
GSMUA_Achr3G21140_001, GSMUA_Achr3G21150_001, GSMUA_Achr3G21160_001, GSMUA_Achr3G21180_001, GSMUA_Achr3G21190_001, GSMUA_Achr3G21350_001, GSMUA_Achr3G21480_001, GSMUA_Achr3G21650_001, GSMUA_Achr3G21700_001, GSMUA_Achr3G21740_001, GSMUA_Achr3G21750_001, GSMUA_Achr3G21780_001, GSMUA_Achr3G21940_001, GSMUA_Achr3G21960_001, GSMUA_Achr3G22080_001, GSMUA_Achr3G22140_001, GSMUA_Achr3G22150_001, GSMUA_Achr3G22190_001, GSMUA_Achr3G22230_001, GSMUA_Achr3G22410_001, GSMUA_Achr3G22450_001, GSMUA_Achr3G22510_001, GSMUA_Achr3G22570_001, GSMUA_Achr3G22600_001, GSMUA_Achr3G22660_001,
GSMUA_Achr3G22680_001, GSMUA_Achr3G22690_001, GSMUA_Achr3G22800_001, GSMUA_Achr3G22810_001, GSMUA_Achr3G22860_001, GSMUA_Achr3G22890_001, GSMUA_Achr3G22900_001, GSMUA_Achr3G22940_001, GSMUA_Achr3G22970_001, GSMUA_Achr3G23050_001, GSMUA_Achr3G23100_001, GSMUA_Achr3G23160_001, GSMUA_Achr3G23180_001, GSMUA_Achr3G23250_001, GSMUA_Achr3G23280_001, GSMUA_Achr3G23370_001, GSMUA_Achr3G23570_001, GSMUA_Achr3G23630_001, GSMUA_Achr3G23700_001, GSMUA_Achr3G23710_001, GSMUA_Achr3G23750_001, GSMUA_Achr3G23800_001, GSMUA_Achr3G23850_001, GSMUA_Achr3G23890_001, GSMUA_Achr3G23960_001,
GSMUA_Achr3G23990_001, GSMUA_Achr3G24060_001, GSMUA_Achr3G24070_001, GSMUA_Achr3G24110_001, GSMUA_Achr3G24130_001, GSMUA_Achr3G24140_001, GSMUA_Achr3G24150_001, GSMUA_Achr3G24230_001, GSMUA_Achr3G24340_001, GSMUA_Achr3G24770_001, GSMUA_Achr3G24800_001, GSMUA_Achr3G24840_001, GSMUA_Achr3G24850_001, GSMUA_Achr3G24900_001, GSMUA_Achr3G24940_001, GSMUA_Achr3G25000_001, GSMUA_Achr3G25030_001, GSMUA_Achr3G25110_001, GSMUA_Achr3G25130_001, GSMUA_Achr3G25260_001, GSMUA_Achr3G25400_001, GSMUA_Achr3G25560_001, GSMUA_Achr3G25600_001, GSMUA_Achr3G25620_001, GSMUA_Achr3G25630_001,
GSMUA_Achr3G25640_001, GSMUA_Achr3G25650_001, GSMUA_Achr3G25790_001, GSMUA_Achr3G25910_001, GSMUA_Achr3G25930_001, GSMUA_Achr3G25960_001, GSMUA_Achr3G26020_001, GSMUA_Achr3G26040_001, GSMUA_Achr3G26050_001, GSMUA_Achr3G26060_001, GSMUA_Achr3G26150_001, GSMUA_Achr3G26170_001, GSMUA_Achr3G26190_001, GSMUA_Achr3G26260_001, GSMUA_Achr3G26350_001, GSMUA_Achr3G26360_001, GSMUA_Achr3G26390_001, GSMUA_Achr3G26400_001, GSMUA_Achr3G26470_001, GSMUA_Achr3G26480_001, GSMUA_Achr3G26550_001, GSMUA_Achr3G26580_001, GSMUA_Achr3G26640_001, GSMUA_Achr3G26700_001, GSMUA_Achr3G26770_001,
GSMUA_Achr3G26880_001, GSMUA_Achr3G27010_001, GSMUA_Achr3G27160_001, GSMUA_Achr3G27170_001, GSMUA_Achr3G27360_001, GSMUA_Achr3G27500_001, GSMUA_Achr3G27560_001, GSMUA_Achr3G27600_001, GSMUA_Achr3G27620_001, GSMUA_Achr3G27630_001, GSMUA_Achr3G27990_001, GSMUA_Achr3G28090_001, GSMUA_Achr3G28110_001, GSMUA_Achr3G28120_001, GSMUA_Achr3G28150_001, GSMUA_Achr3G28220_001, GSMUA_Achr3G28270_001, GSMUA_Achr3G28460_001, GSMUA_Achr3G28470_001, GSMUA_Achr3G28510_001, GSMUA_Achr3G28530_001, GSMUA_Achr3G28600_001, GSMUA_Achr3G28860_001, GSMUA_Achr3G29032_001, GSMUA_Achr3G29080_001,
GSMUA_Achr3G29100_001, GSMUA_Achr3G29110_001, GSMUA_Achr3G29134_001, GSMUA_Achr3G29220_001, GSMUA_Achr3G29250_001, GSMUA_Achr3G29260_001, GSMUA_Achr3G29290_001, GSMUA_Achr3G29320_001, GSMUA_Achr3G29340_001, GSMUA_Achr3G29360_001, GSMUA_Achr3G29470_001, GSMUA_Achr3G29520_001, GSMUA_Achr3G29530_001, GSMUA_Achr3G29640_001, GSMUA_Achr3G29710_001, GSMUA_Achr3G29830_001, GSMUA_Achr3G29840_001, GSMUA_Achr3G29980_001, GSMUA_Achr3G29990_001, GSMUA_Achr3G30140_001, GSMUA_Achr3G30210_001, GSMUA_Achr3G30340_001, GSMUA_Achr3G30380_001, GSMUA_Achr3G30400_001, GSMUA_Achr3G30410_001,
GSMUA_Achr3G30450_001, GSMUA_Achr3G30710_001, GSMUA_Achr3G30840_001, GSMUA_Achr3G30960_001, GSMUA_Achr3G30980_001, GSMUA_Achr3G31040_001, GSMUA_Achr3G31180_001, GSMUA_Achr3G31320_001, GSMUA_Achr3G31370_001, GSMUA_Achr3G31440_001, GSMUA_Achr3G31450_001, GSMUA_Achr3G31550_001, GSMUA_Achr3G31560_001, GSMUA_Achr3G31630_001, GSMUA_Achr3G31690_001, GSMUA_Achr3G31720_001, GSMUA_Achr3G31860_001, GSMUA_Achr3G31880_001, GSMUA_Achr3G31912_001, GSMUA_Achr3G32000_001, GSMUA_Achr3G32060_001, GSMUA_Achr3G32080_001, GSMUA_Achr3G32100_001, GSMUA_Achr3G32130_001, GSMUA_Achr3G32160_001

Regulon: GSMUA_Achr7G06910_001 targets
